Organism: Zea mays M37W
Source: MaizeGDB_E2P2_M37W E2P2 pathway table (computationally predicted pathway/genome database)

Reaction steps:
1. dioxygen + myo-inositol => aldehydo-D-glucuronate + H+ + H2O (EC 1.13.99.1)
   enzyme: inositol oxygenase, encoded by Zm00032ab400520
2. D-glucopyranuronate + ATP => α-D-glucuronate 1-phosphate + ADP + H+ (EC 2.7.1.43)
   enzyme: glucuronokinase, encoded by Zm00032ab026270
3. H+ + α-D-glucuronate 1-phosphate + UTP <=> UDP-α-D-glucuronate + diphosphate (EC 2.7.7.44)
   enzyme: glucuronate-1-phosphate uridylyltransferase, encoded by Zm00032ab234450, Zm00032ab284520

Genes (4): Zm00032ab400520, Zm00032ab026270, Zm00032ab234450, Zm00032ab284520

The pathway described above is: UDP-α-D-glucuronate biosynthesis (from myo-inositol)

Identifier: PWY-4841
Synonyms: UDP-D-GlcA biosynthesis; UDP-D-glucuronic acid biosynthesis; inositol oxidation pathway
Pathway class: Cyclitol Degradation; UDP-sugar Biosynthesis
Linked pathways: UDP-α-D-glucuronate -> UDP-α-D-galacturonate biosynthesis I (from UDP-D-glucuronate) -> UDP-α-D-xylose biosynthesis
Evidence in the reference record: experimental
References: PMID 14976233, 15660207, 11554483, 5570433

Summary (from the reference record of this pathway):
General Background In plants, a large amount of the cell-wall biomass is derived from the precursor UDP-glucuronate (UDP-GlcA) through the complex interconversion of nucleotide sugars (for review see [PMID 15134748]). UDP-GlcA is converted to a number of other sugars including UDP-galacturonate, UDP-xylose and UDP-arabinose. UDP-GlcA is synthesized in plants via two independent routes. The more predominant route involves the direct oxidation of UDP-glucose by UDP-glucose dehydrogenase (see UDP-α-D-glucose + H2O + 2 NAD+ => UDP-α-D-glucuronate + 2 NADH + 3 H+). A second pathway (this pathway) however has been described in plants and relies on the oxygenation of myo-inositol. Free myo-inositol is synthesized from glucose-6-phosphate, phytate or acquired from exogenous sources. Key Notes on the Enzymes: Within the inositol oxygenase pathway, myo-inositol is converted into free GlcA by myo-inositol oxygenase (MIOX, EC 1.13.99.1). This enzyme is a key committing step in the pathway as it catalyzes the thermodynamically irreversible oxygenative cleavage of myo-inositol to GlcA. The second step of the pathway involves the conversion of GlcA into GlcA 1-phosphate. This reaction is catalyzed by a glucuronokinase in the presence of ATP and Mg2+. This catalytic activity has been reported in several plants (for example, Zea mays, Nicotiana tabacum, and Glycine max ). It was first characterized in more detail only in Phaseolus aureus and Lilium longifolium [PMID 192151, 13661996], but work on the latter enzyme eventually allowed for the identification of a full-length functional glucuronokinase in Arabidopsis thaliana [PMID 19951951]. The last step of the pathway is catalyzed by enzymes with UDP-glucuronate pyrophosphate activity. One enzyme partially purified from barley seedlings was shown to catalyze the conversion of GlcA 1-phosphate into UDP-GlcA [PMID 5570433]. The study of this enzyme suggested that the production of UDP-GlcA from myo-inositol might be the predominant route in young barley seedlings. A second enzyme isolated from pea sprouts was also shown to catalyze this reaction. Interestingly, this enzyme was able to convert a wide range of monosaccharides 1-phosphate to their activated UDP-sugar form. This enzyme was postulated to be involved in the formation of UDP-sugars at the end of salvage pathways in higher plants [PMID 15326166].
